Transport in Campylobacter iguaniorum 1485E
Subsystem of EMBL GEMs Campylobacter iguaniorum 1485E, a genome-scale metabolic model of Campylobacter iguaniorum 1485E. It holds 60 reactions and 52 genes.
The model file names no subsystems; reactions are grouped by the subsystem or pathway that their identifiers have in BiGG, VMH, KEGG or MetaCyc, so a group may be only a fragment of its pathway.

1. 2 Phosphoglycolate transport inout via proton symport
   H+ [extracellular space] + 2-Phosphoglycolate [extracellular space] <-> 2-Phosphoglycolate [cytosol] + H+ [cytosol]

2. L arabinitol transport via passive diffusion
   L Arabinitol [extracellular space] <-> L Arabinitol [cytosol]

3. Acetoin transport via ABC system
   ATP [cytosol] + H2O [cytosol] + R Acetoin [extracellular space] -> ADP [cytosol] + H+ [cytosol] + Phosphate [cytosol] + R Acetoin [cytosol]

4. L-alanine transport via ABC system
   ATP [cytosol] + H2O [cytosol] + L-Alanine [extracellular space] -> ADP [cytosol] + L-Alanine [cytosol] + H+ [cytosol] + Phosphate [cytosol]
   Genes: WP_038453280.1 and WP_038453282.1 and WP_038453284.1 and WP_038453287.1 and WP_038453289.1

5. L asparagine reversible transport via proton symport
   L-Asparagine [extracellular space] + H+ [extracellular space] <-> L-Asparagine [cytosol] + H+ [cytosol]
   Genes: WP_038455188.1

6. L aspartate reversible transport via proton symport
   L-Aspartate [extracellular space] + H+ [extracellular space] <-> L-Aspartate [cytosol] + H+ [cytosol]
   Genes: WP_038453727.1 or WP_038455188.1

7. R R  butanediol transport
   R R 2 3 Butanediol [cytosol] <-> R R 2 3 Butanediol [extracellular space]

8. Cadmium transport out via ABC system, EC 3.6.3.46
   ATP [cytosol] + Cadmium [cytosol] + H2O [cytosol] -> ADP [cytosol] + H+ [cytosol] + Phosphate [cytosol] + Cadmium [extracellular space]
   Genes: WP_038454444.1

9. Cadminum transport out via antiport
   Cadmium [cytosol] + H+ [extracellular space] + Potassium [extracellular space] -> H+ [cytosol] + Potassium [cytosol] + Cadmium [extracellular space]
   Genes: WP_038454815.1

10. Citrate transport in via Ni complex
   Citrate [extracellular space] + H+ [extracellular space] + Nickel [extracellular space] -> Citrate [cytosol] + H+ [cytosol] + Nickel [cytosol]

11. Cobalt (Co+2) transport via diffusion (extracellular to cytoplasm)
   Co2+ [cytosol] <-> Co2+ [extracellular space]

12. Copper export via ATPase, EC 3.6.3.4
   ATP [cytosol] + Cu2+ [cytosol] + H2O [cytosol] -> ADP [cytosol] + H+ [cytosol] + Phosphate [cytosol] + Cu2+ [extracellular space]
   Genes: WP_038454960.1 or WP_038455525.1

13. Dodecanoate transport via proton symport
   Dodecanoate (n-C12:0) [periplasm] + H+ [periplasm] -> Dodecanoate (n-C12:0) [cytosol] + H+ [cytosol]

14. D-serine transport via proton symport
   H+ [extracellular space] + D-Serine [extracellular space] <-> H+ [cytosol] + D-Serine [cytosol]

15. Iron (II) transport via ABC system
   ATP [cytosol] + H2O [cytosol] + Fe2+ [extracellular space] -> ADP [cytosol] + Fe2+ [cytosol] + H+ [cytosol] + Phosphate [cytosol]
   Genes: WP_038454819.1

16. Iron (III) transport via ABC system, EC 3.6.3.30
   ATP [cytosol] + H2O [cytosol] + Fe3+ [extracellular space] -> ADP [cytosol] + Fe3+ [cytosol] + H+ [cytosol] + Phosphate [cytosol]
   Genes: (WP_038452926.1 and WP_038452928.1 and WP_038452931.1) or (WP_038452926.1 and WP_038452928.1 and WP_038453465.1)

17. Fumarate reversible transport via symport
   Fumarate [extracellular space] + H+ [extracellular space] <-> Fumarate [cytosol] + H+ [cytosol]
   Genes: WP_038455527.1 or WP_051870933.1

18. Glucose 1 phosphate transport via phosphate antiport
   2 Phosphate [cytosol] + D-Glucose 1-phosphate [extracellular space] -> D-Glucose 1-phosphate [cytosol] + 2 Phosphate [extracellular space]

19. D galactose transport in via proton symport
   D-Galactose [extracellular space] + H+ [extracellular space] -> D-Galactose [cytosol] + H+ [cytosol]

20. D-glucuronate transport via proton symport, reversible
   D-Glucuronate [extracellular space] + H+ [extracellular space] <-> D-Glucuronate [cytosol] + H+ [cytosol]

21. L-glutamine transport via ABC system, EC 3.6.3.21
   ATP [cytosol] + H2O [cytosol] + L-Glutamine [extracellular space] -> ADP [cytosol] + L-Glutamine [cytosol] + H+ [cytosol] + Phosphate [cytosol]
   Genes: WP_038454513.1 and WP_038454515.1 and WP_051870994.1

22. L-glutamate transport via ABC system, EC 3.6.3.21
   ATP [cytosol] + H2O [cytosol] + L-Glutamate [extracellular space] -> ADP [cytosol] + L-Glutamate [cytosol] + H+ [cytosol] + Phosphate [cytosol]
   Genes: WP_038454707.1 and WP_038455670.1

23. L glutamate transport via proton symport  reversible
   L-Glutamate [extracellular space] + H+ [extracellular space] <-> L-Glutamate [cytosol] + H+ [cytosol]
   Genes: WP_038453718.1 or WP_038453727.1

24. Na+/glutamate symport
   L-Glutamate [extracellular space] + Sodium [extracellular space] -> L-Glutamate [cytosol] + Sodium [cytosol]
   Genes: WP_038453727.1

25. Glycine betaine transport via proton symport, reversible
   Glycine betaine [extracellular space] + H+ [extracellular space] <-> Glycine betaine [cytosol] + H+ [cytosol]

26. Glycerol-3-phosphate : phosphate antiporter
   Phosphate [cytosol] + Glycerol 3-phosphate [extracellular space] -> Glycerol 3-phosphate [cytosol] + Phosphate [extracellular space]

27. Hexadecanoate transport via proton symport
   H+ [periplasm] + Hexadecanoate (n-C16:0) [periplasm] -> H+ [cytosol] + Hexadecanoate (n-C16:0) [cytosol]

28. Ydroxyphenylacetate transport in via proton symporter
   H+ [extracellular space] + 4-Hydroxyphenylacetate [extracellular space] <-> H+ [cytosol] + 4-Hydroxyphenylacetate [cytosol]

29. L-isoleucine transport via ABC system
   ATP [cytosol] + H2O [cytosol] + L-Isoleucine [extracellular space] -> ADP [cytosol] + H+ [cytosol] + L-Isoleucine [cytosol] + Phosphate [cytosol]
   Genes: WP_038453280.1 and WP_038453282.1 and WP_038453284.1 and WP_038453287.1 and WP_038453289.1

30. L isoleucine reversible transport via proton symport
   H+ [extracellular space] + L-Isoleucine [extracellular space] <-> H+ [cytosol] + L-Isoleucine [cytosol]
   Genes: WP_051870995.1 or (WP_038454338.1 and WP_051870992.1)

31. L-leucine transport via ABC system
   ATP [cytosol] + H2O [cytosol] + L-Leucine [extracellular space] -> ADP [cytosol] + H+ [cytosol] + L-Leucine [cytosol] + Phosphate [cytosol]
   Genes: WP_038453280.1 and WP_038453282.1 and WP_038453284.1 and WP_038453287.1 and WP_038453289.1

32. L leucine reversible transport via proton symport
   H+ [extracellular space] + L-Leucine [extracellular space] <-> H+ [cytosol] + L-Leucine [cytosol]
   Genes: WP_051870995.1 or (WP_038454338.1 and WP_051870992.1)

33. L malate reversible transport via proton symport
   H+ [extracellular space] + L-Malate [extracellular space] <-> H+ [cytosol] + L-Malate [cytosol]
   Genes: WP_038455188.1 or WP_038455527.1 or WP_051870933.1

34. Malate transport via diffusion (periplasm to cytosol)
   H+ [periplasm] + L-Malate [periplasm] <-> H+ [cytosol] + L-Malate [cytosol]

35. MAN1P transport inout via proton symport
   H+ [extracellular space] + D-Mannose 1-phosphate [extracellular space] <-> H+ [cytosol] + D-Mannose 1-phosphate [cytosol]

36. L-methionine transport via ABC system
   ATP [cytosol] + H2O [cytosol] + L-Methionine [extracellular space] -> ADP [cytosol] + H+ [cytosol] + L-Methionine [cytosol] + Phosphate [cytosol]
   Genes: WP_038454402.1 and WP_038454404.1 and WP_038454410.1

37. Magnesium transport in/out via permease (no H+)
   Magnesium [extracellular space] -> Magnesium [cytosol]
   Genes: WP_038454178.1 or WP_038454264.1

38. Manganese transport via ABC system, EC 3.6.3.35
   ATP [cytosol] + H2O [cytosol] + Mn2+ [extracellular space] -> ADP [cytosol] + H+ [cytosol] + Mn2+ [cytosol] + Phosphate [cytosol]
   Genes: WP_038455293.1 and WP_038455295.1 and WP_038455298.1

39. Molybdate transport via ABC system, EC 3.6.3.29
   ATP [cytosol] + H2O [cytosol] + Molybdate [extracellular space] -> ADP [cytosol] + H+ [cytosol] + Molybdate [cytosol] + Phosphate [cytosol]
   Genes: (WP_038453200.1 and WP_038455138.1 and WP_038455706.1) or (WP_038453198.1 and WP_038453200.1 and WP_038453203.1 and WP_038453205.1) or (WP_038453200.1 and WP_038453203.1 and WP_038453205.1 and WP_038455706.1)

40. Sodium proton antiporter (H:NA is 2)
   Sodium [cytosol] + 2 H+ [extracellular space] -> 2 H+ [cytosol] + Sodium [extracellular space]
   Genes: WP_038455334.1 or WP_038455343.1

41. O-antigen unit (O5) translocase
   H+ [periplasm] + Undecaprenyl diphosphate galactose-rhamnose-mannose-abequose-acetyl [cytosol] -> H+ [cytosol] + Undecaprenyl diphosphate galactose-rhamnose-mannose-abequose-acetyl [periplasm]

42. O-antigen unit (O5) translocase
   Undecaprenyl diphosphate galactose-rhamnose-mannose-abequose-acetyl [periplasm] -> Undecaprenyl diphosphate galactose-rhamnose-mannose-abequose-acetyl [extracellular space]

43. Octadecanoate transport via proton symport
   H+ [periplasm] + Octadecanoate (n-C18:0) [periplasm] -> H+ [cytosol] + Octadecanoate (n-C18:0) [cytosol]

44. Octadecenoate transport via proton symport
   H+ [periplasm] + Octadecenoate (n-C18:1) [periplasm] -> H+ [cytosol] + Octadecenoate (n-C18:1) [cytosol]

45. PACt2r
   H+ [extracellular space] + Phenylacetic acid [extracellular space] <-> H+ [cytosol] + Phenylacetic acid [cytosol]

46. Phosphate transport via ABC system, EC 3.6.3.27
   ATP [cytosol] + H2O [cytosol] + Phosphate [extracellular space] -> ADP [cytosol] + H+ [cytosol] + 2 Phosphate [cytosol]
   Genes: WP_038452720.1 or (WP_038452714.1 and WP_038452716.1 and WP_038452718.1 and WP_038452720.1)

47. Phosphate transport in/out via three Na+ symporter
   3 Sodium [extracellular space] + Phosphate [extracellular space] -> 3 Sodium [cytosol] + Phosphate [cytosol]
   Genes: WP_038454782.1

48. L serine reversible transport via proton symport
   H+ [extracellular space] + L-Serine [extracellular space] <-> H+ [cytosol] + L-Serine [cytosol]
   Genes: WP_038452890.1

49. Sulfate transport in via proton symport
   H+ [extracellular space] + Sulfate [extracellular space] -> H+ [cytosol] + Sulfate [cytosol]
   Genes: WP_038455414.1

50. Sulfur diffusion
   Sulfur [extracellular space] <-> Sulfur [cytosol]
   Genes: none (spontaneous)

51. Sulfate transport via ABC system, EC 3.6.3.25
   ATP [cytosol] + H2O [cytosol] + Sulfate [extracellular space] -> ADP [cytosol] + H+ [cytosol] + Phosphate [cytosol] + Sulfate [cytosol]
   Genes: (WP_038453198.1 and WP_038453200.1 and WP_038453203.1 and WP_038453205.1) or (WP_038453200.1 and WP_038453203.1 and WP_038453205.1 and WP_038455706.1)

52. Tartrate/succinate antiporter
   Succinate [cytosol] + L-tartrate [extracellular space] <-> L-tartrate [cytosol] + Succinate [extracellular space]
   Genes: WP_038453074.1

53. Thymine transport inout via proton symport
   H+ [extracellular space] + Thymine [extracellular space] <-> H+ [cytosol] + Thymine [cytosol]

54. Thiosulfate transport via ABC system, EC 3.6.3.25
   ATP [cytosol] + H2O [cytosol] + Thiosulfate [extracellular space] -> ADP [cytosol] + H+ [cytosol] + Phosphate [cytosol] + Thiosulfate [cytosol]
   Genes: (WP_038453198.1 and WP_038453200.1 and WP_038453203.1 and WP_038453205.1) or (WP_038453200.1 and WP_038453203.1 and WP_038453205.1 and WP_038455706.1)

55. Tetradecanoate transport via proton symport
   H+ [periplasm] + Tetradecanoate (n-C14:0) [periplasm] -> H+ [cytosol] + Tetradecanoate (n-C14:0) [cytosol]

56. Uracil transport in via proton symport
   H+ [extracellular space] + Uracil [extracellular space] -> H+ [cytosol] + Uracil [cytosol]
   Genes: WP_038452779.1

57. L-valine transport via ABC system
   ATP [cytosol] + H2O [cytosol] + L-Valine [extracellular space] -> ADP [cytosol] + H+ [cytosol] + Phosphate [cytosol] + L-Valine [cytosol]
   Genes: WP_038453280.1 and WP_038453282.1 and WP_038453284.1 and WP_038453287.1 and WP_038453289.1

58. L valine reversible transport via proton symport
   H+ [extracellular space] + L-Valine [extracellular space] <-> H+ [cytosol] + L-Valine [cytosol]
   Genes: WP_051870995.1 or (WP_038454338.1 and WP_051870992.1)

59. Zinc transport out via antiport
   Zinc [cytosol] + H+ [extracellular space] + Potassium [extracellular space] -> H+ [cytosol] + Potassium [cytosol] + Zinc [extracellular space]
   Genes: WP_038454815.1

60. Zinc transport via ABC system, EC 3.6.3.5
   ATP [cytosol] + H2O [cytosol] + Zinc [extracellular space] -> ADP [cytosol] + H+ [cytosol] + Phosphate [cytosol] + Zinc [cytosol]
   Genes: WP_038455293.1 and WP_038455295.1 and WP_038455298.1